Type IV secretion system in Aerococcus Group 1 ACS-120-V-Col10a

Genome GCF_000193205.1 (Bacilli); 1 of 18 orthologous groups present.

- VirD4, Type IV secretion/DNA transfer system ATPase VirD4/TraG/TraD (COG3505): HMPREF9243_RS00670 (WP_013668677.1, 598 aa)
Not found in this genome: VirB1 (COG6031), VirB2 (COG3838), VirB3 (COG3702), VirB4 (COG3451), VirB5 (COG6032), VirB6 (COG3704), VirB7 (COG6033), VirB8 (COG3736), VirB9 (COG3504), VirB10 (COG2948), VirB11 (COG0630), VirD2 (COG3843), VirJ (COG3946), TraF (COG4959), TrbD (COG5268), TrbF (COG3701), TrbL (COG3846)
